Erk5 MAPK signaling pathway
Sus scrofa, Rat Genome Database Pathway Ontology annotations

The Erk5 pathway, also known as the big MAP kinase, is activated by various stresses but not by inflammatory cytokines. In HeLa and PC12 cells, the pathway can be activated by growth factors.

Identifier: PW:0000603
Parent terms: is a mitogen activated protein kinase signaling pathway
Child terms with annotated genes: altered Erk5 MAPK signaling pathway (2)
Evidence codes: ISO sequence orthology

Genes annotated directly (6):
- MAP3K2 (mitogen-activated protein kinase kinase kinase 2): ISO PMID:16376520
- MAP2K5 (mitogen-activated protein kinase kinase 5): ISO PMID:15631999; ISO PMID:16376520
- WNK1 (WNK lysine deficient protein kinase 1): ISO PMID:16376520
- MAP3K3 (mitogen-activated protein kinase kinase kinase 3): ISO PMID:16376520
- MAPK7 (mitogen-activated protein kinase 7): ISO PMID:11782488; ISO PMID:16376520
- SH2D2A (SH2 domain containing 2A): ISO PMID:16376520
